Organism: Tarenaya hassleriana
Source: MapMan bin assignment (PLAZA 5.0)

Genes assigned to this bin (1):
- THA.LOC104808936

MapMan bin: Vesicle trafficking > post-Golgi trafficking > clathrin coated vesicle (CCV) machinery > TPLATE cargo co-adaptor complex > component TASH3
Identifier: 22.3.1.7.5
Parent bin: Vesicle trafficking > post-Golgi trafficking > clathrin coated vesicle (CCV) machinery > TPLATE cargo co-adaptor complex
